A KEGG organism pathway
Organism: Xanthomonas graminis (Prokaryotes > Bacteria > other Gammaproteobacteria > Xanthomonas)
Projected from a reference pathway through KEGG orthologs, so not all of it need apply to this organism.
Only part of this genome's gene assignments is listed here.

[Genes]
  ligA (KFS84_08850): DNA ligase (NAD+) [K01972; EC 6.5.1.2]
  polA (KFS84_00330): DNA polymerase I [K02335; EC 2.7.7.7]
  uvrD (KFS84_00375): ATP-dependent DNA helicase UvrD/PcrA/SRS2 [K03657; EC 5.6.2.4]
  uvrA (KFS84_14710): excinuclease ABC subunit UvrA [K03701]
  uvrB (KFS84_11005): excinuclease ABC subunit B [K03702]
  uvrC (KFS84_12295): excinuclease ABC subunit C [K03703]
  mfd (KFS84_12795): transcription-repair coupling factor (superfamily II helicase) [K03723; EC 5.6.2.4]

This pathway is Nucleotide excision repair - Xanthomonas graminis.
KEGG pathway xgm03420
Class: Genetic Information Processing > Replication and repair
